Organism: Dioscorea dumetorum
Source: MapMan bin assignment (PLAZA 5.0)

Genes assigned to this bin (6):
DDU801G0274 DDU389G0014 DDU405G0014 DDU509G0040 DDU637G0041 DDU693G0435

MapMan bin: External stimuli response > symbiont > symbiosis signalling pathway > transcription factor (ERN1)
Identifier: 26.10.1.7
Parent bin: External stimuli response > symbiont > symbiosis signalling pathway
